Pathway: Cysteine and methionine metabolism - Flavobacterium oreochromis
KEGG pathway foe00270
Organism: Flavobacterium oreochromis (Prokaryotes > Bacteria > Bacteroidota > Flavobacterium)
Derived from the reference map by orthology, which does not show that the pathway is active here.
Class: Metabolism > Amino acid metabolism

## Methionine biosynthesis, aspartate => homoserine => methionine (module M00017, partly present)
1) L-Aspartate => 4-Phospho-L-aspartate. ATP + L-Aspartate <=> ADP + 4-Phospho-L-aspartate (R00480, EC 2.7.2.4). Catalysed by aspartate kinase: JJC03_02635; bifunctional aspartokinase / homoserine dehydrogenase 1: thrA (JJC03_01985).
2) 4-Phospho-L-aspartate => L-Aspartate 4-semialdehyde. L-Aspartate 4-semialdehyde + Orthophosphate + NADP+ <=> 4-Phospho-L-aspartate + NADPH + H+ (R02291, EC 1.2.1.11). Catalysed by aspartate-semialdehyde dehydrogenase: JJC03_14315.
3) L-Aspartate 4-semialdehyde <=> L-Homoserine. L-Homoserine + NAD+ <=> L-Aspartate 4-semialdehyde + NADH + H+ (R01773, EC 1.1.1.3). Catalysed by bifunctional aspartokinase / homoserine dehydrogenase 1: thrA. Alternatively: L-Homoserine + NADP+ <=> L-Aspartate 4-semialdehyde + NADPH + H+ (R01775, EC 1.1.1.3). Catalysed by bifunctional aspartokinase / homoserine dehydrogenase 1: thrA.
4) L-Homoserine <=> O-Succinyl-L-homoserine. Reaction R01777. No gene is listed for this step.
5) O-Succinyl-L-homoserine => L-Cystathionine. O-Succinyl-L-homoserine + L-Cysteine <=> L-Cystathionine + Succinate (R03260, EC 2.5.1.48). Catalysed by cystathionine gamma-synthase: JJC03_02090.
6) From the product of step 3: L-Homoserine => O-Phospho-L-homoserine. ATP + L-Homoserine <=> ADP + O-Phospho-L-homoserine (R01771, EC 2.7.1.39). Catalysed by homoserine kinase: JJC03_16885.
7) O-Phospho-L-homoserine => L-Cystathionine. Reaction R13363. No gene is listed for this step.
8) L-Cystathionine => L-Homocysteine. L-Cystathionine + H2O <=> L-Homocysteine + Ammonia + Pyruvate (R01286, EC 4.4.1.13). Catalysed by cysteine-S-conjugate beta-lyase: JJC03_02100.
9) L-Homocysteine => L-Methionine. 5-Methyltetrahydrofolate + L-Homocysteine <=> Tetrahydrofolate + L-Methionine (R00946, EC 2.1.1.13). Catalysed by 5-methyltetrahydrofolate--homocysteine methyltransferase: JJC03_01970.

## Methionine degradation (module M00035, partly present)
1) L-Methionine => S-Adenosyl-L-methionine. Reaction R00177. No gene is listed for this step.
2) S-Adenosyl-L-methionine => S-Adenosyl-L-homocysteine. S-Adenosyl-L-methionine + DNA cytosine <=> S-Adenosyl-L-homocysteine + 5-Methylcytosine in DNA (R04858, EC 2.1.1.37). Catalysed by DNA (cytosine-5)-methyltransferase 1: JJC03_11950, JJC03_13525.
3) S-Adenosyl-L-homocysteine => L-Homocysteine. Reaction R00192. No gene is listed for this step.
4) L-Serine + L-Homocysteine => L-Cystathionine. L-Serine + L-Homocysteine <=> L-Cystathionine + H2O (R01290, EC 4.2.1.22). Catalysed by cystathionine beta-synthase: JJC03_08690, JJC03_14210.

## Further reactions
* L-Serine <=> O-Acetyl-L-serine. L-Serine + Acetyl-CoA <=> O-Acetyl-L-serine + CoA (R00586, EC 2.3.1.30). Catalysed by serine O-acetyltransferase: JJC03_00435, JJC03_02030.
* O-Acetyl-L-homoserine => L-Homocysteine. O-Acetyl-L-homoserine + Thiosulfate + Thioredoxin + H+ <=> L-Homocysteine + Sulfite + Thioredoxin disulfide + Acetate (R02026). Catalysed by cystathionine gamma-synthase: JJC03_02090.
* O-Acetyl-L-homoserine => L-Cystathionine. O-Acetyl-L-homoserine + L-Cysteine <=> L-Cystathionine + Acetate (R03217, EC 2.5.1.48). Catalysed by cystathionine gamma-synthase: JJC03_02090.
* O-Succinyl-L-homoserine => 2-Oxobutanoate. O-Succinyl-L-homoserine + H2O <=> 2-Oxobutanoate + Succinate + Ammonia (R00999, EC 2.5.1.48). Catalysed by cystathionine gamma-synthase: JJC03_02090.
* 2-Oxobutanoate <=> (S)-2-Aminobutanoate. (S)-2-Aminobutanoate + 2-Oxoglutarate <=> 2-Oxobutanoate + L-Glutamate (R10991, EC 2.6.1.42). Catalysed by branched-chain amino acid aminotransferase: JJC03_09070, JJC03_11465.
* O-Succinyl-L-homoserine => L-Homocysteine. O-Succinyl-L-homoserine + Hydrogen sulfide <=> L-Homocysteine + Succinate (R01288, EC 2.5.1.48). Catalysed by cystathionine gamma-synthase: JJC03_02090.
* L-Cysteine <=> Pyruvate. L-Cysteine + H2O <=> Hydrogen sulfide + Pyruvate + Ammonia (R00782, EC 4.4.1.13). Catalysed by cysteine-S-conjugate beta-lyase: JJC03_02100.
* 3-Sulfino-L-alanine => 3-Sulfinylpyruvate. 3-Sulfino-L-alanine + 2-Oxoglutarate <=> 3-Sulfinylpyruvate + L-Glutamate (R02619, EC 2.6.1.1). Catalysed by aspartate aminotransferase: JJC03_07230, JJC03_15290.
* L-Cysteine <=> Mercaptopyruvate. L-Cysteine + 2-Oxoglutarate <=> Mercaptopyruvate + Glutamate (R00896, EC 2.6.1.1). Catalysed by aspartate aminotransferase: JJC03_07230, JJC03_15290.
* L-Cysteate <=> 3-Sulfopyruvate. L-Cysteate + 2-Oxoglutarate <=> 3-Sulfopyruvate + L-Glutamate (R02433, EC 2.6.1.1). Catalysed by aspartate aminotransferase: JJC03_07230, JJC03_15290.
* L-Cysteine <=> D-Cysteine (R00903, EC 5.1.1.10). Catalysed by amino-acid racemase: JJC03_14755.
* L-Cystine => Thiocysteine. L-Cystine + H2O <=> Pyruvate + Ammonia + Thiocysteine (R02408, EC 4.4.1.13). Catalysed by cysteine-S-conjugate beta-lyase: JJC03_02100.
* L-Serine => Dehydroalanine. L-Serine <=> Dehydroalanine + H2O (R00590, EC 4.3.1.17). Catalysed by L-serine dehydratase: JJC03_14155.
* 3-Phosphonooxypyruvate <=> 3-Phospho-D-glycerate. 3-Phospho-D-glycerate + NAD+ <=> 3-Phosphonooxypyruvate + NADH + H+ (R01513, EC 1.1.1.95). Catalysed by D-3-phosphoglycerate dehydrogenase / 2-oxoglutarate reductase: serA (JJC03_01325), JJC03_04010, JJC03_15330.
* L-Methionine S-oxide => L-Methionine. L-Methionine + Thioredoxin disulfide + H2O <=> L-Methionine S-oxide + Thioredoxin (R02025, EC 1.8.4.14). Catalysed by L-methionine (R)-S-oxide reductase: JJC03_01775.
